# Biosynthesis of various plant secondary metabolites - Serratia marcescens WW4
KEGG pathway smw00999
Organism: Serratia marcescens WW4 (Prokaryotes > Bacteria > Enterobacteria > Serratia)
The steps and any description are KEGG's general ones. This genome's genes are matched to them by orthology.
Class: Metabolism > Biosynthesis of other secondary metabolites

Reactions:
- L-Methionine => S-Adenosyl-L-methionine. Orthophosphate + Diphosphate + S-Adenosyl-L-methionine <=> ATP + L-Methionine + H2O (R00177, EC 2.5.1.6). Catalysed by S-adenosylmethionine synthetase: metK (SMWW4_v1c40840).
- cis-beta-D-Glucosyl-2-hydroxycinnamate => cis-2-Hydroxycinnamate. cis-beta-D-Glucosyl-2-hydroxycinnamate + H2O <=> cis-2-Hydroxycinnamate + D-Glucose (R04998, EC 3.2.1.21). Catalysed by beta-glucosidase: bglX (SMWW4_v1c13490).
- 3-Dehydroshikimate => 3,5-Dehydroshikimate. 3-Dehydroshikimate + NADP+ <=> 3,5-Dehydroshikimate + NADPH + H+ (R12885, EC 1.1.1.25). Catalysed by shikimate dehydrogenase: aroE (SMWW4_v1c44690).
